Organism: Semnornis frantzii. Proteins placed by automatic annotation (unreviewed entries).

Member: carnitine O-palmitoyltransferase (EC 2.3.1.21). Genes: Cpt1a (SEMFRA_R04213, A0A7L2IEP6)
  (R)-carnitine + hexadecanoyl-CoA = O-hexadecanoyl-(R)-carnitine + CoA [RHEA:12661]
Member: carnitine O-palmitoyltransferase (EC 2.3.1.21). Genes: Cpt1b (SEMFRA_R02962, A0A7L2I835)
  (R)-carnitine + hexadecanoyl-CoA = O-hexadecanoyl-(R)-carnitine + CoA [RHEA:12661]
  4,8-dimethylnonanoyl-CoA + (R)-carnitine = O-4,8-dimethylnonanoyl-(R)-carnitine + CoA [RHEA:44860]
Member: enoyl-CoA hydratase (EC 4.2.1.17); long-chain-3-hydroxyacyl-CoA dehydrogenase (EC 1.1.1.211). Genes: Hadha (SEMFRA_R04116, A0A7L2IAD2)
  a (3S)-3-hydroxyacyl-CoA = a (2E)-enoyl-CoA + H2O [RHEA:16105]
  a 4-saturated-(3S)-3-hydroxyacyl-CoA = a (3E)-enoyl-CoA + H2O [RHEA:20724]
  (3S)-hydroxyhexadecanoyl-CoA + NAD(+) = 3-oxohexadecanoyl-CoA + NADH + H(+) [RHEA:31159]
  (3S)-hydroxydecanoyl-CoA + NAD(+) = 3-oxodecanoyl-CoA + NADH + H(+) [RHEA:31187]
  (3S)-hydroxyhexadecanoyl-CoA = (2E)-hexadecenoyl-CoA + H2O [RHEA:31163]
  (3S)-hydroxyoctanoyl-CoA + NAD(+) = 3-oxooctanoyl-CoA + NADH + H(+) [RHEA:31195]
  (3S)-hydroxyoctanoyl-CoA = (2E)-octenoyl-CoA + H2O [RHEA:31199]
  (3S)-3-hydroxydodecanoyl-CoA = (2E)-dodecenoyl-CoA + H2O [RHEA:31075]
  (3S)-hydroxytetradecanoyl-CoA + NAD(+) = 3-oxotetradecanoyl-CoA + NADH + H(+) [RHEA:31167]
  (3S)-3-hydroxydodecanoyl-CoA + NAD(+) = 3-oxododecanoyl-CoA + NADH + H(+) [RHEA:31179]
  1'-[1,2-di-(9Z,12Z-octadecadienoyl)-sn-glycero-3-phospho]-3'-[1-(9Z,12Z-octadecadienoyl)-sn-glycero-3-phospho]-glycerol + (9Z)-octadecenoyl-CoA = 1'-[1,2-di-(9Z,12Z-octadecadienoyl)-sn-glycero-3-phospho]-3'-[1-(9Z,12Z-octadecadienoyl)-2-(9Z-octadecenoyl)-sn-glycero-3-phospho]-glycerol + CoA [RHEA:43676]
  a long-chain (3S)-3-hydroxy fatty acyl-CoA + NAD(+) = a long-chain 3-oxo-fatty acyl-CoA + NADH + H(+) [RHEA:52656]
  1'-[1,2-di-(9Z,12Z-octadecadienoyl)-sn-glycero-3-phospho]-3'-[1-(9Z,12Z-octadecadienoyl)-sn-glycero-3-phospho]-glycerol + (9Z,12Z)-octadecadienoyl-CoA = 1',3'-bis-[1,2-di-(9Z,12Z-octadecadienoyl)-sn-glycero-3-phospho]-glycerol + CoA [RHEA:43672]
  1'-[1,2-di-(9Z,12Z-octadecadienoyl)-sn-glycero-3-phospho]-3'-[1-(9Z,12Z-octadecadienoyl)-sn-glycero-3-phospho]-glycerol + hexadecanoyl-CoA = 1'-[1,2-di-(9Z,12Z-octadecadienoyl)-sn-glycero-3-phospho]-3'-[1-(9Z,12Z-octadecadienoyl)-2-hexadecanoyl-sn-glycero-3-phospho]-glycerol + CoA [RHEA:43680]
Member: carnitine O-octanoyltransferase (EC 2.3.1.137). Genes: Crot (SEMFRA_R07346, A0A7L2I9B3)
  octanoyl-CoA + (R)-carnitine = O-octanoyl-(R)-carnitine + CoA [RHEA:17177]
  4,8-dimethylnonanoyl-CoA + (R)-carnitine = O-4,8-dimethylnonanoyl-(R)-carnitine + CoA [RHEA:44860]

Pathway: fatty acid beta-oxidation (lipid metabolism) in Semnornis frantzii.
